Organism: Pusillimonas minor. Proteins placed by automatic annotation (unreviewed entries).

Sub-pathway: D-glycero-alpha-D-manno-heptose 7-phosphate and D-glycero-beta-D-manno-heptose 7-phosphate from sedoheptulose 7-phosphate
Step 1 of 1: D-sedoheptulose-7-phosphate isomerase (EC 5.3.1.28). Genes: gmhA (GTU67_12290, A0A842HQU5)
  2 D-sedoheptulose 7-phosphate = D-glycero-alpha-D-manno-heptose 7-phosphate + D-glycero-beta-D-manno-heptose 7-phosphate [RHEA:27489]

Pathway: D-glycero-D-manno-heptose 7-phosphate biosynthesis (carbohydrate biosynthesis) in Pusillimonas minor.
